Iron-sulfur cluster biosynthesis in Choanephora cucurbitarum

Class: Cofactor biosynthesis. Proteins placed by automatic annotation (unreviewed entries).

Other members. Genes: ISU1 (A0J61_02463, A0A1C7NK39)
